Dimethylallyl diphosphate biosynthesis in Chimaeribacter coloradensis

Class: Isoprenoid biosynthesis. Proteins placed by automatic annotation (unreviewed entries).

Sub-pathway: dimethylallyl diphosphate from (2E)-4-hydroxy-3-methylbutenyl diphosphate
Step 1 of 1: 4-hydroxy-3-methylbut-2-enyl diphosphate reductase (EC 1.17.7.4). Genes: ispH (CYR32_05555, A0A2N5E973)
  dimethylallyl diphosphate + 2 oxidized [2Fe-2S]-[ferredoxin] + H2O = (2E)-4-hydroxy-3-methylbut-2-enyl diphosphate + 2 reduced [2Fe-2S]-[ferredoxin] + 2 H(+) [RHEA:24825]
  isopentenyl diphosphate + 2 oxidized [2Fe-2S]-[ferredoxin] + H2O = (2E)-4-hydroxy-3-methylbut-2-enyl diphosphate + 2 reduced [2Fe-2S]-[ferredoxin] + 2 H(+) [RHEA:24488]

Sub-pathway: dimethylallyl diphosphate from isopentenyl diphosphate
Step 1 of 1: isopentenyl-diphosphate Delta-isomerase (EC 5.3.3.2). Genes: idi (CYR32_12985, A0A2N5E1D3)
  isopentenyl diphosphate = dimethylallyl diphosphate [RHEA:23284]
